A KEGG organism pathway
Organism: Vigna umbellata (ricebean) (Eukaryotes > Plants > Eudicots > Pea family)
Genes are placed on KEGG's reference pathway by orthology. The organism may not use every step.

Reactions:
Cinnamoyl-CoA => p-Coumaroyl-CoA. Cinnamoyl-CoA + [Reduced NADPH---hemoprotein reductase] + Oxygen <=> p-Coumaroyl-CoA + [Oxidized NADPH---hemoprotein reductase] + H2O (R08815, EC 1.14.14.91). Catalysed by trans-cinnamate 4-monooxygenase: 124828697, 124830235, 124843217.
p-Coumaroyl-CoA => 4-Coumaroylshikimate. p-Coumaroyl-CoA + Shikimate <=> CoA + 4-Coumaroylshikimate (R02416, EC 2.3.1.133). Catalysed by shikimate O-hydroxycinnamoyltransferase: 124834861, 124834862, 124835901, 124835922, 124848202, 124825394, 124825722, SHT (124825738), GLC (124839131), 124841123, 124841124, 124843270, 124843288, 124820009, 124831523.
4-Coumaroylshikimate => 5-O-Caffeoylshikimic acid. 4-Coumaroylshikimate + [Reduced NADPH---hemoprotein reductase] + Oxygen <=> 5-O-Caffeoylshikimic acid + [Oxidized NADPH---hemoprotein reductase] + H2O (R06582, EC 1.14.14.96). Catalysed by 5-O-(4-coumaroyl)-D-quinate 3'-monooxygenase: CYP98A3 (124835773).
5-O-Caffeoylshikimic acid => Caffeoyl-CoA. 5-O-Caffeoylshikimic acid + CoA <=> Caffeoyl-CoA + Shikimate (R07433, EC 2.3.1.133). Catalysed by shikimate O-hydroxycinnamoyltransferase: 124834861, 124834862, 124835901, 124835922, 124848202, 124825394, 124825722, SHT, GLC, 124841123, 124841124, 124843270, 124843288, 124820009, 124831523.
Caffeoyl-CoA => Feruloyl-CoA. S-Adenosyl-L-methionine + Caffeoyl-CoA <=> S-Adenosyl-L-homocysteine + Feruloyl-CoA (R01942, EC 2.1.1.104). Catalysed by caffeoyl-CoA O-methyltransferase: 124823922, 124848337, 124848430, 124848493, 124831121, 124843510.
p-Coumaroyl-CoA => p-Coumaroyl quinic acid. p-Coumaroyl-CoA + Quinate <=> CoA + p-Coumaroyl quinic acid (R07432, EC 2.3.1.133). Catalysed by shikimate O-hydroxycinnamoyltransferase: 124834861, 124834862, 124835901, 124835922, 124848202, 124825394, 124825722, SHT, GLC, 124841123, 124841124, 124843270, 124843288, 124820009, 124831523.
p-Coumaroyl quinic acid => Chlorogenate. p-Coumaroyl quinic acid + [Reduced NADPH---hemoprotein reductase] + Oxygen <=> Chlorogenate + [Oxidized NADPH---hemoprotein reductase] + H2O (R04342, EC 1.14.14.96). Catalysed by 5-O-(4-coumaroyl)-D-quinate 3'-monooxygenase: CYP98A3.
Chlorogenate => Caffeoyl-CoA. Caffeoyl-CoA + Quinate <=> CoA + Chlorogenate (R01945, EC 2.3.1.133). Catalysed by shikimate O-hydroxycinnamoyltransferase: 124834861, 124834862, 124835901, 124835922, 124848202, 124825394, 124825722, SHT, GLC, 124841123, 124841124, 124843270, 124843288, 124820009, 124831523.

Compounds on the reference map, across all species:
p-Coumaroyl-CoA; Caffeoyl-CoA; Feruloyl-CoA; Cinnamoyl-CoA; Chlorogenate; Pinosylvin; 4-Coumaroylshikimate; Resveratrol; Piceatannol; Pterostilbene; 5-O-Caffeoylshikimic acid; Curcumin; [6]-Gingerol; p-Coumaroyl quinic acid; p-Coumaroyl-diketide-CoA; Feruloyl-diketide-CoA; Demethoxycurcumin; Bisdemethoxycurcumin; 1-(4-Hydroxyphenyl)-1-decene-3,5-dione; 1-(3,4-Dihydroxyphenyl)-1-decene-3,5-dione; 1-Dehydro-[6]-gingerdione; 5-Hydroxy-1-(4-hydroxyphenyl)-3-decanone; 1-(3,4-Dihydroxyphenyl)-5-hydroxy-3-decanone; Curcumin monoglucoside; Curcumin diglucoside

The pathway described above: Stilbenoid, diarylheptanoid and gingerol biosynthesis - Vigna umbellata (ricebean)
KEGG pathway vum00945
Class: Metabolism > Biosynthesis of other secondary metabolites

Stilbenoids are a group of phenolic compounds, biosynthetically interrelated through their common origin from a C6-C2-C6 intermediate, such as resveratol found in grapes. Stilbenoids can also exist as glycosides (e.g., piceid). Combretastatins are potentially useful stilbenoid natural products with known antitumor activity. Diarylheptanoid is a compound group having phenyl rings at 1,7 positions of n-heptane (C6-C7-C6), such as curcumin found in the ginger family. [6]-Gingerol is a major active component of ginger and has diverse pharmacologic effects.

Related pathways:
Phenylpropanoid biosynthesis
